A KEGG organism pathway
Organism: Thalassococcus sp. S3 (Prokaryotes > Bacteria > Alphaproteobacteria > Thalassococcus)
Derived from the reference map by orthology, which does not show that the pathway is active here.

Reactions
  1D-myo-Inositol 3-phosphate => myo-Inositol. 1D-myo-Inositol 3-phosphate + H2O <=> myo-Inositol + Orthophosphate (R01187, EC 3.1.3.25). Catalysed by myo-inositol-1(or 4)-monophosphatase: CFI11_04840, CFI11_07915, CFI11_21710.
  Inositol 1-phosphate => myo-Inositol. Inositol 1-phosphate + H2O <=> myo-Inositol + Orthophosphate (R01185, EC 3.1.3.25). Catalysed by myo-inositol-1(or 4)-monophosphatase: CFI11_04840, CFI11_07915, CFI11_21710.
  3-Oxopropanoate => Acetyl-CoA. 3-Oxopropanoate + CoA + NAD+ <=> Acetyl-CoA + CO2 + NADH + H+ (R00705, EC 1.2.1.18, 1.2.1.27). Catalysed by malonate-semialdehyde dehydrogenase (acetylating) / methylmalonate-semialdehyde dehydrogenase: mmsA (CFI11_13525).
  3-Oxopropanoate => Acetyl-CoA. 3-Oxopropanoate + CoA + NADP+ <=> Acetyl-CoA + CO2 + NADPH + H+ (R00706, EC 1.2.1.18). Catalysed by malonate-semialdehyde dehydrogenase (acetylating) / methylmalonate-semialdehyde dehydrogenase: mmsA.
  Glycerone phosphate => D-Glyceraldehyde 3-phosphate. D-Glyceraldehyde 3-phosphate <=> Glycerone phosphate (R01015, EC 5.3.1.1). Catalysed by triosephosphate isomerase (TIM): CFI11_09400.
  myo-Inositol 4-phosphate => myo-Inositol. myo-Inositol 4-phosphate + H2O <=> myo-Inositol + Orthophosphate (R01186, EC 3.1.3.25). Catalysed by myo-inositol-1(or 4)-monophosphatase: CFI11_04840, CFI11_07915, CFI11_21710.

This pathway is Inositol phosphate metabolism - Thalassococcus sp. S3.
KEGG pathway thaa00562
Class: Metabolism > Carbohydrate metabolism
